L-cysteine biosynthesis in Flavobacterium johnsoniae UW101

Class: Amino-acid biosynthesis. Proteins placed by automatic annotation (unreviewed entries).

Sub-pathway: L-cysteine from L-serine
Step 2 of 2: cysteine synthase (EC 2.5.1.47). Genes: cysM (Fjoh_2504, A5FGY3)
  O-acetyl-L-serine + hydrogen sulfide = L-cysteine + acetate [RHEA:14829]
